L-homocysteine biosynthesis in Eubacterium ramulus ATCC 29099

Class: Amino-acid biosynthesis. Proteins placed by automatic annotation (unreviewed entries).

Sub-pathway: L-homocysteine from S-adenosyl-L-homocysteine
Step 1 of 1: adenosylhomocysteinase (EC 3.13.2.1). Genes: HMPREF0373_02875 (U2PFI2)
  S-adenosyl-L-homocysteine + H2O = L-homocysteine + adenosine [RHEA:21708]
